Arginine biosynthesis in Tsuneonella mangrovi C9-11

Genome GCF_002269345.1 (Alphaproteobacteria); 11 of 12 orthologous groups present.

- ArgA, N-acetylglutamate synthase (COG1246; EC 2.3.1.1): CJO11_RS02880 (WP_240504540.1, 160 aa), CJO11_RS08990 (WP_095012410.1, 172 aa), CJO11_RS10165 (WP_095012610.1, 164 aa)
  L-glutamate + acetyl-CoA = N-acetyl-L-glutamate + CoA + H(+)
- ArgJ, Glutamate N-acetyltransferase (ornithine transacetylase) (COG1364; EC 2.3.1.1;EC 2.3.1.35): CJO11_RS01945 (WP_095011201.1, 408 aa)
  L-glutamate + acetyl-CoA = N-acetyl-L-glutamate + CoA + H(+); N(2)-acetyl-L-ornithine + L-glutamate = N-acetyl-L-glutamate + L-ornithine
- ArgB, N-acetylglutamate kinase (COG0548; EC 2.7.2.8): CJO11_RS09775 (WP_095012547.1, 299 aa)
  N-acetyl-L-glutamate + ATP = N-acetyl-L-glutamyl 5-phosphate + ADP
- ArgC, N-acetyl-gamma-glutamylphosphate reductase (COG0002; EC 1.2.1.38): CJO11_RS04210 (WP_095011591.1, 311 aa)
  N-acetyl-L-glutamate 5-semialdehyde + phosphate + NADP(+) = N-acetyl-L-glutamyl 5-phosphate + NADPH + H(+)
- ArgD, Acetylornithine aminotransferase (COG4992; EC 2.6.1.11;EC 2.6.1.17): CJO11_RS07670 (WP_095013284.1, 396 aa)
  N(2)-acetyl-L-ornithine + 2-oxoglutarate = N-acetyl-L-glutamate 5-semialdehyde + L-glutamate; N-succinyl-(2S,6S)-2,6-diaminopimelate + 2-oxoglutarate = (S)-2-succinylamino-6-oxoheptanedioate + L-glutamate
- ArgE, Acetylornithine deacetylase (COG0624; EC 3.5.1.16): CJO11_RS04690 (WP_095011674.1, 400 aa), CJO11_RS09905 (WP_095012568.1, 474 aa), CJO11_RS12510 (WP_095013002.1, 380 aa)
  N(2)-acetyl-L-ornithine + H2O = L-ornithine + acetate
- CarA, Carbamoylphosphate synthase small subunit (COG0505; EC 6.3.5.5): CJO11_RS00895 (WP_095011018.1, 393 aa)
  hydrogencarbonate + L-glutamine + 2 ATP + H2O = carbamoyl phosphate + L-glutamate + 2 ADP + phosphate + 2 H(+)
- CarB, Carbamoylphosphate synthase large subunit (COG0458; EC 6.3.5.5): CJO11_RS00905 (WP_095011020.1, 1107 aa)
  hydrogencarbonate + L-glutamine + 2 ATP + H2O = carbamoyl phosphate + L-glutamate + 2 ADP + phosphate + 2 H(+)
- ArgF, Ornithine carbamoyltransferase (COG0078; EC 2.1.3.3): CJO11_RS07665 (WP_095012186.1, 309 aa)
  carbamoyl phosphate + L-ornithine = L-citrulline + phosphate + H(+)
- ArgG, Argininosuccinate synthase (COG0137; EC 6.3.4.5): CJO11_RS05310 (WP_095011785.1, 405 aa)
  L-citrulline + L-aspartate + ATP = 2-(N(omega)-L-arginino)succinate + AMP + diphosphate + H(+)
- ArgH, Argininosuccinate lyase (COG0165; EC 4.3.2.1): CJO11_RS03845 (WP_095011530.1, 459 aa)
  2-(N(omega)-L-arginino)succinate = fumarate + L-arginine
Not found in this genome: ArgD (COG0160)
